Pathway: Selenocompound metabolism - Micromonospora profundi
KEGG pathway mprn00450
Organism: Micromonospora profundi (Prokaryotes > Bacteria > Actinomycetota > Micromonospora)
Projected from a reference pathway through KEGG orthologs, so not all of it need apply to this organism.
Only part of this genome's gene assignments is listed here.
Class: Metabolism > Metabolism of other amino acids

[Reactions]
  L-Selenocysteine => L-Alanine + Hydrogen selenide. L-Selenocysteine + Reduced acceptor <=> Hydrogen selenide + L-Alanine + Acceptor (R03599, EC 4.4.1.16). Catalysed by cysteine desulfurase / selenocysteine lyase: Q3V37_16680.
  Hydrogen selenide => Selenophosphoric acid. ATP + Hydrogen selenide + H2O <=> AMP + Selenophosphoric acid + Orthophosphate (R03595, EC 2.7.9.3). Catalysed by selenide, water dikinase: selD (Q3V37_30480).
  L-Seryl-tRNA(Sec) + Selenophosphoric acid => L-Selenocysteinyl-tRNA(Sec). L-Seryl-tRNA(Sec) + Selenophosphoric acid <=> L-Selenocysteinyl-tRNA(Sec) + Orthophosphate (R08219, EC 2.9.1.1). Catalysed by L-seryl-tRNA(Ser) seleniumtransferase: selA (Q3V37_22295).
  Selenate => Adenylyl selenate. ATP + Selenate <=> Diphosphate + Adenylyl selenate (R04929, EC 2.7.7.4). Catalysed by sulfate adenylyltransferase subunit 1: Q3V37_03185; sulfate adenylyltransferase subunit 2: cysD (Q3V37_03190); sulfate adenylyltransferase: cysC (Q3V37_11080).
  Se-Methyl-L-selenocysteine => Methaneselenol. Se-Methyl-L-selenocysteine + H2O <=> Pyruvate + Ammonia + Methaneselenol (R09366, EC 4.4.1.1). Catalysed by cystathionine gamma-lyase: Q3V37_00385.
  L-Selenocysteine => L-Selenocystathionine. O-Phosphorylhomoserine + L-Selenocysteine <=> L-Selenocystathionine + Orthophosphate (R04944, EC 2.5.1.48). Catalysed by cystathionine gamma-synthase: Q3V37_02410.
  Selenohomocysteine => L-Selenomethionine. Selenohomocysteine + 5-Methyltetrahydropteroyltri-L-glutamate <=> L-Selenomethionine + Tetrahydropteroyltri-L-glutamate (R09365, EC 2.1.1.13). Catalysed by 5-methyltetrahydrofolate--homocysteine methyltransferase: metH (Q3V37_21135).
  L-Selenomethionine => Methaneselenol. L-Selenomethionine + H2O <=> Methaneselenol + Ammonia + 2-Oxobutanoate (R04770, EC 4.4.1.1, 4.4.1.11). Catalysed by cystathionine gamma-lyase: Q3V37_00385; methionine-gamma-lyase: Q3V37_16335.
  L-Selenomethionine => Selenomethionyl-tRNA(Met). ATP + L-Selenomethionine + tRNA(Met) <=> AMP + Diphosphate + Selenomethionyl-tRNA(Met) (R04773, EC 6.1.1.10). Catalysed by methionyl-tRNA synthetase: metG (Q3V37_03265), Q3V37_03990.
  L-Selenocysteine => L-Selenocystathionine. O-Succinyl-L-homoserine + L-Selenocysteine <=> L-Selenocystathionine + Succinate (R04946, EC 2.5.1.48). Catalysed by cystathionine gamma-synthase: Q3V37_02410.
  Selenite => Hydrogen selenide. Hydrogen selenide + 3 NADP+ + 3 H2O <=> Selenite + 3 NADPH + 5 H+ (R03596, EC 1.8.1.9). Catalysed by thioredoxin reductase (NADPH): trxB (Q3V37_07045).
  Methylselenic acid => Methaneselenol. 2 NADPH + 2 H+ + Methylselenic acid <=> 2 NADP+ + 2 H2O + Methaneselenol (R09372, EC 1.8.1.9). Catalysed by thioredoxin reductase (NADPH): trxB.
